# Lysine biosynthesis - Paraburkholderia caribensis
KEGG pathway bcai00300
Organism: Paraburkholderia caribensis (Prokaryotes > Bacteria > Betaproteobacteria > Paraburkholderia)
Derived from the reference map by orthology, which does not show that the pathway is active here.
Class: Metabolism > Amino acid metabolism

## Lysine biosynthesis, succinyl-DAP pathway, aspartate => lysine (module M00016, complete in this genome)
1) L-Aspartate => 4-Phospho-L-aspartate. ATP + L-Aspartate <=> ADP + 4-Phospho-L-aspartate (R00480, EC 2.7.2.4). Catalysed by aspartate kinase: K788_0005648, K788_0003720.
2) 4-Phospho-L-aspartate => L-Aspartate 4-semialdehyde. L-Aspartate 4-semialdehyde + Orthophosphate + NADP+ <=> 4-Phospho-L-aspartate + NADPH + H+ (R02291, EC 1.2.1.11). Catalysed by aspartate-semialdehyde dehydrogenase: K788_0005650, K788_0000962.
3) L-Aspartate 4-semialdehyde => (2S,4S)-4-Hydroxy-2,3,4,5-tetrahydrodipicolinate. L-Aspartate 4-semialdehyde + Pyruvate <=> (2S,4S)-4-Hydroxy-2,3,4,5-tetrahydrodipicolinate + H2O (R10147, EC 4.3.3.7). Catalysed by 4-hydroxy-tetrahydrodipicolinate synthase: K788_00036745, K788_0000604, K788_0007513, K788_0007057, K788_0002075, K788_0005986.
4) (2S,4S)-4-Hydroxy-2,3,4,5-tetrahydrodipicolinate => 2,3,4,5-Tetrahydrodipicolinate. 2,3,4,5-Tetrahydrodipicolinate + NAD+ + H2O <=> (2S,4S)-4-Hydroxy-2,3,4,5-tetrahydrodipicolinate + NADH + H+ (R04198, EC 1.17.1.8). Catalysed by 4-hydroxy-tetrahydrodipicolinate reductase: K788_0006902. Alternatively: 2,3,4,5-Tetrahydrodipicolinate + NADP+ + H2O <=> (2S,4S)-4-Hydroxy-2,3,4,5-tetrahydrodipicolinate + NADPH + H+ (R04199, EC 1.17.1.8). Catalysed by 4-hydroxy-tetrahydrodipicolinate reductase: K788_0006902.
5) 2,3,4,5-Tetrahydrodipicolinate => N-Succinyl-2-L-amino-6-oxoheptanedioate. Succinyl-CoA + 2,3,4,5-Tetrahydrodipicolinate + H2O <=> CoA + N-Succinyl-2-L-amino-6-oxoheptanedioate (R04365, EC 2.3.1.117). Catalysed by 2,3,4,5-tetrahydropyridine-2,6-dicarboxylate N-succinyltransferase: K788_0003763.
6) N-Succinyl-2-L-amino-6-oxoheptanedioate <=> N-Succinyl-LL-2,6-diaminoheptanedioate. N-Succinyl-LL-2,6-diaminoheptanedioate + 2-Oxoglutarate <=> N-Succinyl-2-L-amino-6-oxoheptanedioate + L-Glutamate (R04475, EC 2.6.1.17). Catalysed by acetylornithine/N-succinyldiaminopimelate aminotransferase: K788_0005864; N-succinyldiaminopimelate aminotransferase: K788_0003764.
7) N-Succinyl-LL-2,6-diaminoheptanedioate => LL-2,6-Diaminoheptanedioate. N-Succinyl-LL-2,6-diaminoheptanedioate + H2O <=> Succinate + LL-2,6-Diaminoheptanedioate (R02734, EC 3.5.1.18). Catalysed by succinyl-diaminopimelate desuccinylase: K788_00019250, K788_0004409.
8) LL-2,6-Diaminoheptanedioate <=> meso-2,6-Diaminoheptanedioate (R02735, EC 5.1.1.7). Catalysed by diaminopimelate epimerase: K788_0003465.
9) meso-2,6-Diaminoheptanedioate => L-Lysine. meso-2,6-Diaminoheptanedioate <=> L-Lysine + CO2 (R00451, EC 4.1.1.20). Catalysed by diaminopimelate decarboxylase: K788_0007756.

## Further reactions
- 2-Oxoadipate <=> L-2-Aminoadipate. L-2-Aminoadipate + 2-Oxoglutarate <=> 2-Oxoadipate + L-Glutamate (R01939, EC 2.6.1.39). Catalysed by 2-aminoadipate transaminase: K788_0006595.
- meso-2,6-Diaminoheptanedioate => UDP-N-acetylmuramoyl-L-alanyl-gamma-D-glutamyl-meso-2,6-diaminopimelate. ATP + UDP-N-acetylmuramoyl-L-alanyl-D-glutamate + meso-2,6-Diaminoheptanedioate <=> ADP + Orthophosphate + UDP-N-acetylmuramoyl-L-alanyl-gamma-D-glutamyl-meso-2,6-diaminopimelate (R02788, EC 6.3.2.13). Catalysed by UDP-N-acetylmuramoyl-L-alanyl-D-glutamate--2,6-diaminopimelate ligase: K788_0006811.
- UDP-N-acetylmuramoyl-L-alanyl-gamma-D-glutamyl-meso-2,6-diaminopimelate => UDP-N-acetylmuramoyl-L-alanyl-D-glutamyl-6-carboxy-L-lysyl-D-alanyl-D-alanine. ATP + UDP-N-acetylmuramoyl-L-alanyl-gamma-D-glutamyl-meso-2,6-diaminopimelate + D-Alanyl-D-alanine <=> ADP + Orthophosphate + UDP-N-acetylmuramoyl-L-alanyl-D-glutamyl-6-carboxy-L-lysyl-D-alanyl-D-alanine (R04617, EC 6.3.2.10). Catalysed by UDP-N-acetylmuramoyl-tripeptide--D-alanyl-D-alanine ligase: K788_0006812.
- L-Homoserine <=> L-Aspartate 4-semialdehyde. L-Homoserine + NAD+ <=> L-Aspartate 4-semialdehyde + NADH + H+ (R01773, EC 1.1.1.3). Catalysed by homoserine dehydrogenase: K788_0002581.
- L-Homoserine <=> L-Aspartate 4-semialdehyde. L-Homoserine + NADP+ <=> L-Aspartate 4-semialdehyde + NADPH + H+ (R01775, EC 1.1.1.3). Catalysed by homoserine dehydrogenase: K788_0002581.

## Modules complete in this genome
- Lysine biosynthesis, succinyl-DAP pathway, aspartate => lysine (M00016)
